Glycolysis / Gluconeogenesis - Candidatus Mycoplasma haematominutum
KEGG pathway mhb00010
Organism: Candidatus Mycoplasma haematominutum (Prokaryotes > Bacteria > Mycoplasmatota > Mycoplasma)
Derived from the reference map by orthology, which does not show that the pathway is active here.
Class: Metabolism > Carbohydrate metabolism

## Glycolysis, core module involving three-carbon compounds (module M00002, complete in this genome)
(1) Glycerone phosphate <=> D-Glyceraldehyde 3-phosphate. D-Glyceraldehyde 3-phosphate <=> Glycerone phosphate (R01015, EC 5.3.1.1). Catalysed by triosephosphate isomerase (TIM): tpiA (MHM_00380).
(2) D-Glyceraldehyde 3-phosphate <=> 3-Phospho-D-glyceroyl phosphate. D-Glyceraldehyde 3-phosphate + Orthophosphate + NAD+ <=> 3-Phospho-D-glyceroyl phosphate + NADH + H+ (R01061, EC 1.2.1.12). Catalysed by glyceraldehyde 3-phosphate dehydrogenase (phosphorylating): gapA (MHM_05100).
(3) 3-Phospho-D-glyceroyl phosphate <=> 3-Phospho-D-glycerate. ATP + 3-Phospho-D-glycerate <=> ADP + 3-Phospho-D-glyceroyl phosphate (R01512, EC 2.7.2.3). Catalysed by phosphoglycerate kinase: pgk (MHM_05090).
(4) 3-Phospho-D-glycerate <=> 2-Phospho-D-glycerate. 2-Phospho-D-glycerate <=> 3-Phospho-D-glycerate (R01518, EC 5.4.2.12). Catalysed by 2,3-bisphosphoglycerate-independent phosphoglycerate mutase: gpmI (MHM_00390).
(5) 2-Phospho-D-glycerate <=> Phosphoenolpyruvate. 2-Phospho-D-glycerate <=> Phosphoenolpyruvate + H2O (R00658, EC 4.2.1.11). Catalysed by enolase 1/2/3: eno (MHM_03930).
(6) Phosphoenolpyruvate => Pyruvate. ATP + Pyruvate <=> ADP + Phosphoenolpyruvate (R00200, EC 2.7.1.40). Catalysed by pyruvate kinase: pykF (MHM_03910).

## Glycolysis (Embden-Meyerhof pathway), glucose => pyruvate (module M00001, partly present)
(1) alpha-D-Glucose => alpha-D-Glucose 6-phosphate. Reaction R01786 or R02189 or R09085. No gene is listed for this step.
(2) alpha-D-Glucose 6-phosphate <=> D-Fructose 6-phosphate (R13199, EC 5.3.1.9). Catalysed by glucose-6-phosphate isomerase: pgi (MHM_00100).
(3) D-Fructose 6-phosphate => D-Fructose 1,6-bisphosphate. ATP + D-Fructose 6-phosphate <=> ADP + D-Fructose 1,6-bisphosphate (R00756, EC 2.7.1.11). Catalysed by 6-phosphofructokinase 1: pfkA (MHM_03920).
(4) D-Fructose 1,6-bisphosphate <=> Glycerone phosphate + D-Glyceraldehyde 3-phosphate (R01068, EC 4.1.2.13). Catalysed by fructose-bisphosphate aldolase, class II: fba (MHM_02450).
(5) Glycerone phosphate <=> D-Glyceraldehyde 3-phosphate. Reaction R01015 (tpiA), as in step 1 of module M00002.
(6) D-Glyceraldehyde 3-phosphate <=> 3-Phospho-D-glyceroyl phosphate. Reaction R01061 (gapA), as in step 2 of module M00002.
(7) 3-Phospho-D-glyceroyl phosphate <=> 3-Phospho-D-glycerate. Reaction R01512 (pgk), as in step 3 of module M00002.
(8) 3-Phospho-D-glycerate <=> 2-Phospho-D-glycerate. Reaction R01518 (gpmI), as in step 4 of module M00002.
(9) 2-Phospho-D-glycerate <=> Phosphoenolpyruvate. Reaction R00658 (eno), as in step 5 of module M00002.
(10) Phosphoenolpyruvate => Pyruvate. Reaction R00200 (pykF), as in step 6 of module M00002.

## Further reactions
alpha-D-Glucose 6-phosphate <=> beta-D-Glucose 6-phosphate (R02739, EC 5.3.1.9). Catalysed by glucose-6-phosphate isomerase: pgi.
alpha-D-Glucose 6-phosphate <=> beta-D-Fructose 6-phosphate (R02740, EC 5.3.1.9). Catalysed by glucose-6-phosphate isomerase: pgi.
D-Glyceraldehyde 3-phosphate => 3-Phospho-D-glycerate. D-Glyceraldehyde 3-phosphate + NADP+ + H2O <=> 3-Phospho-D-glycerate + NADPH + H+ (R01058, EC 1.2.1.9). Catalysed by glyceraldehyde-3-phosphate dehydrogenase (NADP+): gapN (MHM_00200).
(S)-Lactate <=> Pyruvate. (S)-Lactate + NAD+ <=> Pyruvate + NADH + H+ (R00703, EC 1.1.1.27). Catalysed by L-lactate dehydrogenase: ldh (MHM_01150).
D-Glucose => alpha-D-Glucose 6-phosphate. Protein N(pi)-phospho-L-histidine + D-Glucose <=> Protein histidine + alpha-D-Glucose 6-phosphate (R02738, EC 2.7.1.199). Catalysed by sugar PTS system EIIA component: crr (MHM_00080); glucose PTS system EIICB or EIICBA component: ptsG (MHM_05260).
Salicin => Salicin 6-phosphate. Protein N(pi)-phospho-L-histidine + Salicin <=> Protein histidine + Salicin 6-phosphate (R04394, EC 2.7.1.-). Catalysed by sugar PTS system EIIA component: crr.
Arbutin => Arbutin 6-phosphate. Protein N(pi)-phospho-L-histidine + Arbutin <=> Protein histidine + Arbutin 6-phosphate (R05132, EC 2.7.1.-). Catalysed by sugar PTS system EIIA component: crr.

## Modules complete in this genome
Glycolysis, core module involving three-carbon compounds (M00002)
